EMBL GEMs Thermosipho africanus TCF52B: Glycine and Serine Metabolism
Organism: Thermosipho africanus TCF52B
8 reactions and 9 genes.
The model file names no subsystems; reactions are grouped by the subsystem or pathway that their identifiers have in BiGG, VMH, KEGG or MetaCyc, so a group may be only a fragment of its pathway.

reaction | equation | compartment | EC | gene rule | PMID
Alanine glyoxylate aminotransferase  irreversible | L-Alanine + Glyoxylate ⇌ Glycine + Pyruvate | cytosol | 2.6.1.44 | WP_012580017.1 | -
Glycine hydroxymethyltransferase, reversible | L-Serine + 5,6,7,8-Tetrahydrofolate ⇌ Glycine + H2O + 5,10-Methylenetetrahydrofolate | cytosol | 2.1.2.1 | WP_012579961.1 | -
Glycine C-acetyltransferase | Acetyl-CoA + Glycine ⇌ L-2-Amino-3-oxobutanoate + CoA | cytosol | 2.3.1.37 | WP_004101993.1 | -
D-serine dehydrogenase | NADP+ + D-Serine ⇌ 2-Aminomalonate semialdehyde + H+ + NADPH | cytosol | - | WP_004101762.1 or WP_012580521.1 | -
L-serine dehydrogenase | NADP+ + L-Serine ⇌ 2-Aminomalonate semialdehyde + H+ + NADPH | cytosol | 1.1.1.276 | WP_004101762.1 or WP_012580521.1 | -
Glycerate kinase | ATP + (R)-Glycerate → D-Glycerate 2-phosphate + ADP + H+ | cytosol | 2.7.1.31 | WP_041427171.1 | -
L-serine deaminase | L-Serine → Ammonium + Pyruvate | cytosol | 4.3.1.19 | WP_004100646.1 and WP_004100648.1 | -
L-threonine dehydrogenase | NAD+ + L-Threonine → L-2-Amino-3-oxobutanoate + H+ + NADH | cytosol | 1.1.1.103 | WP_004101995.1 | -